Organism: Physcomitrium patens
Source: MapMan bin assignment (PLAZA 5.0)

Glutamine:fructose-6-phosphate amidotransferase (2):
LOC112277657 LOC112292827

Glucosamine 6-phosphate (1):
- LOC112291337 (glucosamine 6-phosphate N-acetyltransferase)

Mutase (1):
LOC112292885

Pyrophosphorylase (2):
- LOC112281243 (UDP-N-acetylglucosamine pyrophosphorylase)
- LOC112292519 (UDP-N-acetylglucosamine pyrophosphorylase)

MapMan bin: Carbohydrate metabolism > nucleotide sugar biosynthesis > UDP-N-acetylglucosamine biosynthesis > de novo biosynthesis
Identifier: 3.13.9.1
Parent bin: Carbohydrate metabolism > nucleotide sugar biosynthesis > UDP-N-acetylglucosamine biosynthesis
Child terms with annotated genes: Carbohydrate metabolism > nucleotide sugar biosynthesis > UDP-N-acetylglucosamine biosynthesis > de novo biosynthesis > glutamine:fructose-6-phosphate amidotransferase (2); Carbohydrate metabolism > nucleotide sugar biosynthesis > UDP-N-acetylglucosamine biosynthesis > de novo biosynthesis > glucosamine 6-phosphate N-acetyltransferase (1); Carbohydrate metabolism > nucleotide sugar biosynthesis > UDP-N-acetylglucosamine biosynthesis > de novo biosynthesis > N-acetylglucosamine-phosphate mutase (1); Carbohydrate metabolism > nucleotide sugar biosynthesis > UDP-N-acetylglucosamine biosynthesis > de novo biosynthesis > UDP-N-acetylglucosamine pyrophosphorylase (2)
